Biotin biosynthesis in Veronia pacifica

Class: Cofactor biosynthesis. Proteins placed by automatic annotation (unreviewed entries).

Sub-pathway: 7,8-diaminononanoate from 8-amino-7-oxononanoate (SAM route)
Step 1 of 1: adenosylmethionine--8-amino-7-oxononanoate transaminase (EC 2.6.1.62). Genes: bioA (A8L45_04975, A0A1C3EPU5)
  (8S)-8-amino-7-oxononanoate + S-adenosyl-L-methionine = S-adenosyl-4-methylsulfanyl-2-oxobutanoate + (7R,8S)-7,8-diammoniononanoate [RHEA:16861]

Sub-pathway: biotin from 7,8-diaminononanoate
Step 1 of 2: dethiobiotin synthase (EC 6.3.3.3). Genes: bioD (A8L45_04995, A0A1C3EPW9)
  (7R,8S)-7,8-diammoniononanoate + CO2 + ATP = (4R,5S)-dethiobiotin + ADP + phosphate + 3 H(+) [RHEA:15805]
Step 2 of 2: biotin synthase (EC 2.8.1.6). Genes: bioB (A8L45_04980, A0A1C3EPT1)
  (4R,5S)-dethiobiotin + (sulfur carrier)-SH + 2 reduced [2Fe-2S]-[ferredoxin] + 2 S-adenosyl-L-methionine = (sulfur carrier)-H + biotin + 2 5'-deoxyadenosine + 2 L-methionine + 2 oxidized [2Fe-2S]-[ferredoxin] [RHEA:22060]

Not placed at a step:
Member: 8-amino-7-oxononanoate synthase (EC 2.3.1.47). Genes: bioF (A8L45_04985, A0A1C3EPV5)
  6-carboxyhexanoyl-[ACP] + L-alanine + H(+) = (8S)-8-amino-7-oxononanoate + holo-[ACP] + CO2 [RHEA:42288]
Member: pimeloyl-[acyl-carrier protein] methyl ester esterase (EC 3.1.1.85). Genes: bioH (A8L45_10780, A0A1C3EJ77)
  6-carboxyhexanoyl-[ACP] methyl ester + H2O = 6-carboxyhexanoyl-[ACP] + methanol + H(+) [RHEA:42700]
